A KEGG organism pathway
Organism: Acetivibrio saccincola (Prokaryotes > Bacteria > Clostridia > Acetivibrio)
Genes are placed on KEGG's reference pathway by orthology. The organism may not use every step.

Reaction sequence 1 (genes listed for only part of it):
(1) beta-D-Glucose 6-phosphate => D-Glucono-1,5-lactone 6-phosphate. beta-D-Glucose 6-phosphate + NADP+ <=> D-Glucono-1,5-lactone 6-phosphate + NADPH + H+ (R02736, EC 1.1.1.363, 1.1.1.49). Catalysed by glucose-6-phosphate 1-dehydrogenase: zwf (HVS_15660). Alternatively: beta-D-Glucose 6-phosphate + NAD+ <=> D-Glucono-1,5-lactone 6-phosphate + NADH + H+ (R10907, EC 1.1.1.363). Catalysed by glucose-6-phosphate 1-dehydrogenase: zwf.
(2) D-Glucono-1,5-lactone 6-phosphate => 6-Phospho-D-gluconate. Reaction R02035. No gene is listed for this step.
(3) 6-Phospho-D-gluconate => D-Ribulose 5-phosphate. 6-Phospho-D-gluconate + NADP+ <=> D-Ribulose 5-phosphate + CO2 + NADPH + H+ (R01528, EC 1.1.1.44). Catalysed by 6-phosphogluconate dehydrogenase: gndA (HVS_15665). Alternatively: 6-Phospho-D-gluconate + NAD+ <=> D-Ribulose 5-phosphate + CO2 + NADH + H+ (R10221, EC 1.1.1.343). Catalysed by 6-phosphogluconate dehydrogenase: gndA.
(4) D-Ribulose 5-phosphate <=> D-Xylulose 5-phosphate (R01529, EC 5.1.3.1). Catalysed by ribulose-phosphate 3-epimerase: rpe (HVS_07195).
(5) From the product of step 3: D-Ribulose 5-phosphate <=> D-Ribose 5-phosphate. D-Ribose 5-phosphate <=> D-Ribulose 5-phosphate (R01056, EC 5.3.1.6). Catalysed by ribose 5-phosphate isomerase B: rpiB (HVS_15810).
(6) D-Ribose 5-phosphate + D-Xylulose 5-phosphate <=> Sedoheptulose 7-phosphate + D-Glyceraldehyde 3-phosphate. Sedoheptulose 7-phosphate + D-Glyceraldehyde 3-phosphate <=> D-Ribose 5-phosphate + D-Xylulose 5-phosphate (R01641, EC 2.2.1.1). Catalysed by transketolase: dxs2 (HVS_14695), tktA (HVS_14700).
(7) Sedoheptulose 7-phosphate + D-Glyceraldehyde 3-phosphate <=> D-Erythrose 4-phosphate + D-Fructose 6-phosphate. Reaction R08575. No gene is listed for this step.
(8) D-Erythrose 4-phosphate + D-Xylulose 5-phosphate <=> D-Fructose 6-phosphate + D-Glyceraldehyde 3-phosphate. D-Fructose 6-phosphate + D-Glyceraldehyde 3-phosphate <=> D-Erythrose 4-phosphate + D-Xylulose 5-phosphate (R01067, EC 2.2.1.1). Catalysed by transketolase: dxs2, tktA.
(9) D-Fructose 6-phosphate <=> alpha-D-Glucose 6-phosphate. alpha-D-Glucose 6-phosphate <=> D-Fructose 6-phosphate (R13199, EC 5.3.1.9). Catalysed by glucose-6-phosphate isomerase: pgi (HVS_11515).
(10) alpha-D-Glucose 6-phosphate <=> beta-D-Glucose 6-phosphate (R02739, EC 5.3.1.9). Catalysed by glucose-6-phosphate isomerase: pgi.

Reaction sequence 2 (genes listed for only part of it):
(1) D-Ribulose 5-phosphate + Formaldehyde <=> D-arabino-Hex-3-ulose 6-phosphate. Reaction R05338. No gene is listed for this step.
(2) D-arabino-Hex-3-ulose 6-phosphate <=> D-Fructose 6-phosphate. Reaction R05339. No gene is listed for this step.
(3) D-Fructose 6-phosphate => D-Fructose 1,6-bisphosphate. ATP + D-Fructose 6-phosphate <=> ADP + D-Fructose 1,6-bisphosphate (R00756, EC 2.7.1.11). Catalysed by 6-phosphofructokinase 1: pfkA (HVS_10870); ATP-dependent phosphofructokinase / diphosphate-dependent phosphofructokinase: pfp (HVS_12560).
(4) D-Fructose 1,6-bisphosphate <=> D-Glyceraldehyde 3-phosphate. D-Fructose 1,6-bisphosphate <=> Glycerone phosphate + D-Glyceraldehyde 3-phosphate (R01068, EC 4.1.2.13). Catalysed by fructose-bisphosphate aldolase, class II: fba (HVS_12555).

Further reactions:
- 2-Dehydro-3-deoxy-6-phospho-D-gluconate <=> D-Glyceraldehyde 3-phosphate + Pyruvate (R05605, EC 4.1.2.14). Catalysed by 2-dehydro-3-deoxyphosphogluconate aldolase / (4S)-4-hydroxy-2-oxoglutarate aldolase: kdgA2 (HVS_11095), kdgA1 (HVS_02350).
- D-Ribose 5-phosphate <=> 5-Phospho-alpha-D-ribose 1-diphosphate. ATP + D-Ribose 5-phosphate <=> AMP + 5-Phospho-alpha-D-ribose 1-diphosphate (R01049, EC 2.7.6.1). Catalysed by ribose-phosphate pyrophosphokinase: prs (HVS_00540).
- 2-Dehydro-3-deoxy-D-gluconate => 2-Dehydro-3-deoxy-6-phospho-D-gluconate. ATP + 2-Dehydro-3-deoxy-D-gluconate <=> ADP + 2-Dehydro-3-deoxy-6-phospho-D-gluconate (R01541, EC 2.7.1.45). Catalysed by 2-dehydro-3-deoxygluconokinase: kdgK (HVS_02355).
- D-Fructose 6-phosphate <=> D-Fructose 1,6-bisphosphate. Diphosphate + D-Fructose 6-phosphate <=> Orthophosphate + D-Fructose 1,6-bisphosphate (R00764, EC 2.7.1.90). Catalysed by ATP-dependent phosphofructokinase / diphosphate-dependent phosphofructokinase: pfp.
- alpha-D-Glucose 6-phosphate <=> beta-D-Fructose 6-phosphate (R02740, EC 5.3.1.9). Catalysed by glucose-6-phosphate isomerase: pgi.
- alpha-D-Ribose 1-phosphate <=> D-Ribose 5-phosphate (R01057, EC 5.4.2.2, 5.4.2.7). Catalysed by phosphoglucomutase: pgcA (HVS_10890); phosphopentomutase: deoB (HVS_09670).
- 2-Deoxy-D-ribose 1-phosphate <=> 2-Deoxy-D-ribose 5-phosphate (R02749, EC 5.4.2.7). Catalysed by phosphopentomutase: deoB.
- 2-Deoxy-D-ribose 5-phosphate <=> D-Glyceraldehyde 3-phosphate. 2-Deoxy-D-ribose 5-phosphate <=> D-Glyceraldehyde 3-phosphate + Acetaldehyde (R01066, EC 4.1.2.4). Catalysed by deoxyribose-phosphate aldolase: deoC1 (HVS_14475).

This pathway is Pentose phosphate pathway - Acetivibrio saccincola.
KEGG pathway hsc00030
Class: Metabolism > Carbohydrate metabolism

The pentose phosphate pathway is a process of glucose turnover that produces NADPH as reducing equivalents and pentoses as essential parts of nucleotides. There are two different phases in the pathway. One is irreversible oxidative phase in which glucose-6P is converted to ribulose-5P by oxidative decarboxylation, and NADPH is generated. The other is reversible non-oxidative phase in which phosphorylated sugars are interconverted to generate xylulose-5P, ribulose-5P, and ribose-5P. Phosphoribosyl pyrophosphate (PRPP) formed from ribose-5P is an activated compound used in the biosynthesis of histidine and purine/pyrimidine nucleotides. This pathway map also shows the Entner-Doudoroff pathway where 6-P-gluconate is dehydrated and then cleaved into pyruvate and glyceraldehyde-3P.

Modules complete in this genome:
- PRPP biosynthesis, ribose-5P => PRPP (M00005)
